Organism: Cicer arietinum
Source: PlantRegMap
Method: promoter motif matches that lie in conserved elements or pass the FunTFBS conservation filter

Targets with a functional binding site (FunTFBS) (112):
LOC101488542, LOC101488666, LOC101488766, LOC101489097, LOC101489238, LOC101489346, LOC101489410, LOC101489414, LOC101489861, LOC101489863, LOC101490426, LOC101490969, LOC101491164, LOC101491199, LOC101491253, LOC101491614, LOC101491872, LOC101492007, LOC101492021, LOC101492490, LOC101493153, LOC101493439, LOC101493554, LOC101494315, LOC101494995,
LOC101495793, LOC101495944, LOC101495981, LOC101496193, LOC101496385, LOC101496707, LOC101497009, LOC101497267, LOC101497449, LOC101498095, LOC101498112, LOC101498337, LOC101498438, LOC101498502, LOC101498505, LOC101498745, LOC101498926, LOC101499035, LOC101499170, LOC101499195, LOC101499223, LOC101499405, LOC101499591, LOC101499706, LOC101499894,
LOC101500619, LOC101501583, LOC101501911, LOC101501929, LOC101502147, LOC101502242, LOC101502546, LOC101503075, LOC101503267, LOC101503656, LOC101503658, LOC101503839, LOC101504010, LOC101504430, LOC101504431, LOC101504474, LOC101504508, LOC101504623, LOC101505210, LOC101505974, LOC101506240, LOC101506502, LOC101506547, LOC101506568, LOC101506833,
LOC101506843, LOC101506850, LOC101506964, LOC101506990, LOC101507557, LOC101507931, LOC101508265, LOC101508440, LOC101509018, LOC101509255, LOC101509608, LOC101509711, LOC101510618, LOC101510653, LOC101510788, LOC101510832, LOC101511316, LOC101512052, LOC101512156, LOC101512263, LOC101512803, LOC101512881, LOC101513310, LOC101513321, LOC101513427,
LOC101513718, LOC101513810, LOC101513856, LOC101514063, LOC101514255, LOC101514526, LOC101515154, LOC101515257, LOC101515416, LOC105852455, PIMT2, TRNAV-AAC

Targets with a motif in a conserved element (234):
LOC101498235, LOC101504897, LOC101498012, LOC101495031, LOC101491424, LOC101494591, LOC101509397, LOC101498333, LOC101495138, LOC101493983, LOC101510598, LOC101503373, LOC101498653, LOC101508233, LOC101495002, LOC101511706, LOC101503972, LOC101495560, LOC101515584, LOC101506027, LOC101506542, LOC101491775, LOC101502113, LOC101513248, LOC101495886,
LOC101513106, LOC101509414, LOC101495070, LOC101498625, LOC101512087, LOC101490191, LOC101496821, LOC101514968, LOC101490103, LOC101513013, LOC101496184, LOC101505578, LOC101508553, LOC101490973, LOC101489021, LOC101491379, TRNAG-GCC, LOC101511869, LOC101491374, LOC101510663, LOC101510985, LOC101500414, LOC101507085, LOC101502316, LOC101501250,
LOC101515337, LOC101488640, LOC101515469, LOC101514608, LOC101505432, LOC101506437, LOC101502512, LOC101488507, LOC101495053, LOC101510679, LOC105852264, LOC101506718, LOC101495510, LOC101512962, LOC101511597, LOC101510794, LOC101499391, LOC101502125, LOC101512065, LOC101507538, LOC101514020, LOC101508578, LOC101510089, LOC101508823, LOC101514150,
LOC101515772, LOC101507863, LOC101497771, LOC101491051, LOC101503152, LOC101497184, LOC101510760, LOC101500677, LOC101511702, LOC101503352, LOC101489430, LOC101505375, LOC101499746, LOC101489386, LOC101511209, LOC101497126, LOC101503456, LOC101495460, LOC101499714, LOC101492065, LOC101496790, LOC101507836, LOC101504519, LOC101502547, LOC101513868,
LOC101493496, HP3, LOC101513792, LOC101501841, LOC101505294, LOC101498971, LOC101495099, LOC101506350, LOC101495669, LOC101504337, LOC101488995, LOC101490481, LOC101492033, LOC101510975, LOC101510727, LOC101492043, LOC101511557, LOC101503674, LOC101513793, LOC101499821, LOC101488992, LOC101493872, LOC101489135, LOC101503274, LOC101503652,
LOC101512899, LOC101488390, LOC101506255, LOC101506002, LOC101511354, LOC101509954, LOC101495108, LOC101496058, LOC101495206, LOC101503158, LOC101513934, LOC101496663, TRNAL-AAG, LOC101507812, LOC101496501, LOC101496817, LOC101511880, LOC101503228, LOC101496984, LOC101502090, LOC101513061, LOC101502578, LOC101490233, LOC101500891, LOC105852839,
LOC101490109, LOC101499946, LOC101507986, LOC101507013, LOC101491052, LOC101511085, LOC101493918, LOC105851563, LOC101509779, LOC101496169, LOC101489758, LOC101488470, LOC101511679, LOC101502682, LOC101504015, LOC101498921, LOC101503355, LOC101495838, LOC101492234, LOC101490527, LOC101491048, LOC101515330, LOC101495400, LOC101494456, LOC101498231,
LOC101511469, LOC101509554, LOC101492610, LOC101494717, LOC101492105, LOC101505784, LOC101488445, LOC101495914, LOC101502138, LOC101508563, LOC101489710, LOC101491762, LOC101506231, LOC101504218, LOC101499757, LOC101491841, LOC101514213, LOC101499502, LOC101489646, LOC101506515, LOC101490035, LOC101507599, LOC101509615, LOC101501151, LOC101515516,
LOC101492201, LOC101494578, LOC101497498, LOC101514284, LOC101514595, LOC101515295, LOC101511160, LOC101492563, LOC101495630, LOC101506537, LOC101499717, LOC101495970, LOC101497952, LOC101514900, LOC101512090, LOC101506191, LOC101513461, LOC101515097, LOC101501264, LOC101500579, LOC101514859, LOC101490964, LOC101491893, LOC101499127, LOC101515232,
rpl16, LOC101515146, LOC101488804, LOC101502185, LOC101498633, LOC101494171, LOC101495530, LOC101505565, LOC101505965

Regulon: LOC101515609 targets
Product: BES1/BZR1 homolog protein 4-like
